Lipopolysaccharide biosynthesis in Parahoeflea halophila

Class: Bacterial outer membrane biogenesis. Proteins placed by automatic annotation (unreviewed entries).

Member: 3-deoxy-8-phosphooctulonate synthase (EC 2.5.1.55). Genes: kdsA (SAMN05877838_3672, A0A286IGF5)
  D-arabinose 5-phosphate + phosphoenolpyruvate + H2O = 3-deoxy-alpha-D-manno-2-octulosonate-8-phosphate + phosphate [RHEA:14053]
